L-kynurenine degradation in Nocardioides euryhalodurans

Class: Amino-acid degradation. Proteins placed by automatic annotation (unreviewed entries).

Sub-pathway: L-alanine and anthranilate from L-kynurenine
Step 1 of 1: kynureninase (EC 3.7.1.3). Genes: EXE57_18145 (A0A4P7GQ83)
  L-kynurenine + H2O = anthranilate + L-alanine + H(+) [RHEA:16813]
  3-hydroxy-L-kynurenine + H2O = 3-hydroxyanthranilate + L-alanine + H(+) [RHEA:25143]
